Gut microbiome atlas model msp_1340: Glutathione metabolism
Organism: unclassified Butyricimonas (metagenomic species pangenome msp_1340)
5 reactions.
The model file names no subsystems; reactions are grouped by the subsystem or pathway that their identifiers have in BiGG, VMH, KEGG or MetaCyc, so a group may be only a fragment of its pathway.

- H2O2 + 2 GSH → 2 H2O + Oxidized glutathione in the cytosol. Glutathione:hydrogen-peroxide oxidoreductase (EC 1.11.1.9), no gene assigned.
- H2O + GSH ⇌ L-Glutamate + Cys-Gly in the cytosol. glutathione hydralase (periplasmic) (EC 2.3.2.2, 3.4.11.4), no gene assigned.
- H2O + Cys-Gly ⇌ Glycine + L-Cysteine in the cytosol. membrane alanyl aminopeptidase (EC 3.4.11.2, 3.4.11.1, 3.4.11.23, 3.4.13.3), no gene assigned.
- H2O + 2'-Deoxyribonucleoside diphosphate + Tryparedoxin disulfide → 2 H+ + Ribonucleoside diphosphate + Tryparedoxin in the cytosol. 2'-deoxyribonucleoside-diphosphate:tryparedoxin-disulfide (EC 1.17.4.1), no gene assigned.
- TSH + Ribonucleoside diphosphate → H2O + TSST + 2'-Deoxyribonucleoside diphosphate in the cytosol. 2'-deoxyribonucleoside-diphosphate:trypanothione-disulfide (EC 1.17.4.1), no gene assigned.